β-alanine biosynthesis II

Organism: Kalanchoe fedtschenkoi
Source: KfedtschenkoiCyc enzyme list, placed on PMN pathways by enzyme name (computationally predicted pathway/genome database)

Identifier: PWY-3941
Synonyms: β-alanine biosynthesis from proprionate
Pathway class: β Alanine Biosynthesis
Evidence in the reference record: curator inference

Summary (from the reference record of this pathway):
General information: The existence of a biosynthetic pathway from propionate leading to the formation of β-alanine has been shown to exist in bacteria and plants [PMID 13905315]. In several plants, the synthesis of β-alanine from propionate has been shown by radiotracer ([14C]-propionate) experiments [PMID 13905315]. The exact intermediate steps of the biosynthesis are uncertain and almost no enzyme information is available for this pathway at the time of this review.

Reactions in order:
1. coenzyme A + propanoate + ATP => propanoyl-CoA + diphosphate + AMP (EC 6.2.1.17; PROPIONATE--COA-LIGASE-RXN)
   enzyme: propanoate:CoA ligase (AMP-forming), encoded by Kaladp0018s0061
2. propanoyl-CoA + an oxidized electron-transfer flavoprotein + H+ => acryloyl-CoA + a reduced electron-transfer flavoprotein (EC 1.3.8.1; PROPCOASYN-RXN)
   no enzyme is linked to this step in the database
3. acryloyl-CoA + H2O <=> 3-hydroxypropanoyl-CoA (EC 4.2.1.116; RXN-6383)
   no enzyme is linked to this step in the database
4. 3-hydroxypropanoyl-CoA + H2O => H+ + 3-hydroxypropanoate + coenzyme A (EC 3.1.2.4; RXN-6384)
   no enzyme is linked to this step in the database
5. 3-hydroxypropanoate + NAD+ => 3-oxopropanoate + NADH + H+ (EC 1.1.1.59; 3-HYDROXYPROPIONATE-DEHYDROGENASE-RXN)
   no enzyme is linked to this step in the database
6. 3-oxopropanoate + L-alanine => β-alanine + pyruvate (EC 2.6.1.18; 2.6.1.18-RXN)
   no enzyme is linked to this step in the database

Genes (1): Kaladp0018s0061
